Fatty Acid Metabolism in Marinobacter daqiaonensis CGMCC 1 9167
Subsystem of EMBL GEMs Marinobacter daqiaonensis CGMCC 1 9167, a genome-scale metabolic model of Marinobacter daqiaonensis CGMCC 1 9167. It holds 5 reactions and 4 genes.
The model file names no subsystems; reactions are grouped by the subsystem or pathway that their identifiers have in BiGG, VMH, KEGG or MetaCyc, so a group may be only a fragment of its pathway.

1. Fatty acid oxidation (n-C16:0)
   ATP + 8 Coenzyme A + 7 Flavin adenine dinucleotide oxidized + 7 H2O + Hexadecanoate (n-C16:0) + 7 Nicotinamide adenine dinucleotide => 8 Acetyl-CoA + AMP + 7 Flavin adenine dinucleotide reduced + 7 H+ + 7 Nicotinamide adenine dinucleotide - reduced + Diphosphate  (cytosol)
   Genes: WP_092013007.1 and WP_092013025.1 and WP_092013086.1 and WP_092015407.1

2. Fatty acid oxidation (octadecanoate)
   ATP + 9 Coenzyme A + 8 Flavin adenine dinucleotide oxidized + 8 H2O + 8 Nicotinamide adenine dinucleotide + Octadecanoate (n-C18:0) => 9 Acetyl-CoA + AMP + 8 Flavin adenine dinucleotide reduced + 8 H+ + 8 Nicotinamide adenine dinucleotide - reduced + Diphosphate  (cytosol)
   Genes: WP_092013007.1 and WP_092013025.1 and WP_092013086.1 and WP_092015407.1

3. Fatty acid synthase  n C120, EC 2.3.1.85
   Decanoate (n-C10:0) + 3 H+ + Malonyl-CoA + 2 Nicotinamide adenine dinucleotide phosphate - reduced => CO2 + Coenzyme A + Dodecanoate (n-C12:0) + H2O + 2 Nicotinamide adenine dinucleotide phosphate  (cytosol)

4. Fatty acid synthase  n C140, EC 2.3.1.85
   Dodecanoate (n-C12:0) + 3 H+ + Malonyl-CoA + 2 Nicotinamide adenine dinucleotide phosphate - reduced => CO2 + Coenzyme A + H2O + 2 Nicotinamide adenine dinucleotide phosphate + Tetradecanoate (n-C14:0)  (cytosol)

5. Fatty acid oxidation (tetradecanoate)
   ATP + 7 Coenzyme A + 6 Flavin adenine dinucleotide oxidized + 6 H2O + 6 Nicotinamide adenine dinucleotide + Tetradecanoate (n-C14:0) => 7 Acetyl-CoA + AMP + 6 Flavin adenine dinucleotide reduced + 6 H+ + 6 Nicotinamide adenine dinucleotide - reduced + Diphosphate  (cytosol)
   Genes: WP_092013007.1 and WP_092013025.1 and WP_092013086.1 and WP_092015407.1

Genes: WP_092013007.1, WP_092013025.1, WP_092013086.1, WP_092015407.1